Pyrimidine biosynthesis in Acetomicrobium mobile DSM 13181

Genome GCF_000266925.1 (Synergistota); 8 of 10 orthologous groups present.

- PyrB, Asparta (COG0540; Hte carbamoyltransferase, catalytic subunit): ANAMO_RS03090 (WP_014806510.1, 309 aa)
- AllB, Dihydroorotase (COG0044; EC 3.5.2.3): ANAMO_RS03095 (WP_014806511.1, 433 aa), ANAMO_RS05465 (WP_014806955.1, 396 aa), ANAMO_RS09330 (WP_014807703.1, 452 aa), ANAMO_RS10215 (WP_014807876.1, 369 aa)
  (S)-dihydroorotate + H2O = N-carbamoyl-L-aspartate + H(+)
- PyrD, Dihydroorotate dehydrogenase (COG0167; EC 1.3.5.2): ANAMO_RS03105 (WP_014806513.1, 317 aa), ANAMO_RS06700 (WP_014807194.1, 363 aa)
  (S)-dihydroorotate + a quinone = orotate + a quinol
- PyrE, Orotate phosphoribosyltransferase (COG0461; EC 2.4.2.10): ANAMO_RS03115 (WP_014806515.1, 195 aa)
  orotidine 5'-phosphate + diphosphate = orotate + 5-phospho-alpha-D-ribose 1-diphosphate
- PyrF, Orotidine-5'-phosphate decarboxylase (COG0284; EC 4.1.1.23): ANAMO_RS03110 (WP_014806514.1, 226 aa)
  orotidine 5'-phosphate + H(+) = UMP + CO2
- Adk, Adenylate kinase (COG0563; EC 2.7.4.3): ANAMO_RS02455 (WP_014806386.1, 219 aa)
  AMP + ATP = 2 ADP
- PyrH, Uridylate kinase (COG0528; EC 2.7.4.22): ANAMO_RS06990 (WP_014807253.1, 251 aa)
  UMP + ATP = UDP + ADP
- PyrG, CTP synthase (UTP-ammonia lyase) (COG0504; EC 6.3.4.2): ANAMO_RS07475 (WP_014807345.1, 532 aa)
  UTP + L-glutamine + ATP + H2O = CTP + L-glutamate + ADP + phosphate + 2 H(+)
Not found in this genome: PyrC (COG0418), Ndk (COG0105)
